L-histidine degradation into L-glutamate in Bizionia paragorgiae

Class: Amino-acid degradation. Proteins placed by automatic annotation (unreviewed entries).

Sub-pathway: N-formimidoyl-L-glutamate from L-histidine
Step 1 of 3: histidine ammonia-lyase (EC 4.3.1.3). Genes: SAMN04487990_12140 (A0A1H4CSX7)
  L-histidine = trans-urocanate + NH4(+) [RHEA:21232]
Step 2 of 3: urocanate hydratase (EC 4.2.1.49). Genes: SAMN04487990_103168 (A0A1H3WLT7)
  4-imidazolone-5-propanoate = trans-urocanate + H2O [RHEA:13101]
Step 3 of 3: imidazolonepropionase (EC 3.5.2.7). Genes: hutI (SAMN04487990_104171, A0A1H3X707)
  4-imidazolone-5-propanoate + H2O = N-formimidoyl-L-glutamate [RHEA:23660]
